Path2Models BMID000000142377: Biosynthesis of unsaturated fatty acids
Organism: Encephalitozoon intestinalis (strain ATCC 50506)
7 reactions and 4 genes.
The model assigns no subsystems; reactions are grouped by the KEGG pathway of their KEGG reaction, so a group may be only a fragment of its pathway. Arrows are two-way because the pipeline did not curate directions.

1. R07953, EC 2.3.1.16
   CoA + (6Z,9Z,12Z,15Z,18Z)-3-Oxotetracosapenta-6,9,12,15,18-enoyl-CoA ⇌ acetyl-CoA(4-) + (4Z,7Z,10Z,13Z,16Z)-Docosapentaenoyl-CoA  (intracellular)
   Genes: Eint_060870

2. R07937, EC 2.3.1.16, 2.8.3.8
   CoA + (6Z,9Z,12Z,15Z,18Z,21Z)-3-Oxotetracosahexa-6,9,12,15,18,21-enoyl-CoA ⇌ acetyl-CoA(4-) + (4Z,7Z,10Z,13Z,16Z,19Z)-Docosahexaenoyl-CoA  (intracellular)
   Genes: Eint_060870

3. R07759, EC 1.1.1.-, 1.1.1.211, 1.1.1.330
   H(+) + 3-oxooctadecanoyl-CoA(4-) + NADPH ⇌ 3-hydroxyoctadecanoyl-CoA(4-) + NADP(+)  (intracellular)
   Genes: Eint_081150

4. R07760, EC 4.2.1.-, 4.2.1.134, 4.2.1.17, 4.2.1.74
   H2O + trans-2-octadecenoyl-CoA(4-) ⇌ 3-hydroxyoctadecanoyl-CoA(4-)  (intracellular)
   Genes: Eint_051490

5. R07763, EC 1.1.1.100
   H(+) + 3-Oxostearoyl-[acp] + NADPH ⇌ 3-Hydroxyoctadecanoyl-[acp] + NADP(+)  (intracellular)
   Genes: Eint_081150

6. R07764, EC 4.2.1.134
   H2O + (2E)-Octadecenoyl-[acp] ⇌ 3-Hydroxyoctadecanoyl-[acp]  (intracellular)
   Genes: Eint_051490

7. Palmitoyl-CoA hydrolase, EC 3.1.2.2, 3.1.2.22
   H2O + palmitoyl-CoA ⇌ H(+) + palmitate + CoA  (intracellular)
   Genes: Eint_100850

Genes: Eint_060870, Eint_081150, Eint_051490, Eint_100850